Non-phosphorylated Entner-Doudoroff pathway in Brochothrix thermosphacta BI

Genome GCF_002381265.1 (Bacilli); 4 of 11 orthologous groups present.

- Gdh, Glucose 1-dehydrogenase (COG1063; EC 1.1.1.47): CNY62_RS04800 (WP_029091122.1, 349 aa)
  (1) D-glucose + NADP(+) = D-glucono-1,5-lactone + NADPH + H(+). (2) D-glucose + NAD(+) = D-glucono-1,5-lactone + NADH + H(+)
- GntF, Gluconate kinase (COG1070; EC 2.7.1.12): CNY62_RS08320 (WP_069118675.1, 510 aa)
  D-gluconate + ATP = 6-phospho-D-gluconate + ADP + H(+)
- Gad, Gluconate dehydratase (COG4948; EC 4.2.1.39): CNY62_RS06945 (WP_081312157.1, 368 aa)
  D-gluconate = 2-dehydro-3-deoxy-D-gluconate + H2O
- GarK, Glycerate 2-kinase (COG1929; EC 2.7.1.165): CNY62_RS11125 (WP_069125884.1, 370 aa)
  (R)-glycerate + ATP = (2R)-2-phosphoglycerate + ADP + H(+)
Not found in this genome: Gld (COG2303), Gnl (COG3386), GntK (COG3265), CutA (COG1529), CutB (COG1319), CutC (COG2080), GckA (COG2379)
